A KEGG organism pathway
Organism: Malaciobacter marinus (Prokaryotes > Bacteria > Campylobacterota > Malaciobacter)
Derived from the reference map by orthology, which does not show that the pathway is active here.

Reactions
4-Hydroxy-2-oxopentanoate => Pyruvate + Acetaldehyde. Acetaldehyde + Pyruvate <=> 4-Hydroxy-2-oxopentanoate (R00750, EC 4.1.3.39). Catalysed by 4-hydroxy 2-oxovalerate aldolase: AMRN_1917.
2-Hydroxymuconate <=> gamma-Oxalocrotonate (R03966, EC 5.3.2.6). Catalysed by 4-oxalocrotonate tautomerase: AMRN_1941.

The pathway described above: Dioxin degradation - Malaciobacter marinus
KEGG pathway amar00621
Class: Metabolism > Xenobiotics biodegradation and metabolism

Dioxins and dioxin-like compounds, including PCDDs, PCDFs and PCBs, are persistent organic pollutants (POPs) that are resistant to environmental degradation. However, POPs can be degraded by certain microorganisms with acquisition of a novel set of enzymes, such as biphenyl degradation by Paraburkholderia xenovorans LB400 involving four novel enzymes encoded in operon-like structures. DDT, another POP, and carbazol are also known to be degraded in similar pathways.
